One subsystem of EMBL GEMs Brevibacterium sandarakinum DSM 22082, a genome-scale metabolic model of Brevibacterium sandarakinum DSM 22082: 3 reactions and 5 genes.
The model file names no subsystems; reactions are grouped by the subsystem or pathway that their identifiers have in BiGG, VMH, KEGG or MetaCyc, so a group may be only a fragment of its pathway.

1. Inositol 2-dehydrogenase, EC 1.1.1.18
   Myo-Inositol + Nicotinamide adenine dinucleotide → H+ + Nicotinamide adenine dinucleotide - reduced + 2-Inosose  (cytosol)
   Genes: WP_092105015.1

2. 3-oxoacid CoA-transferase (Succinyl-CoA: acetoacetate), EC 2.8.3.5
   Acetoacetate + Succinyl-CoA → Acetoacetyl-CoA + Succinate  (cytosol)
   Genes: WP_092102328.1 or WP_092105499.1 or (WP_092102325.1 and WP_092102328.1)

3. Pyruvate,phosphate dikinase., EC 2.7.9.1
   ATP + Phosphate + Pyruvate → AMP + H+ + Phosphoenolpyruvate + Diphosphate  (cytosol)
   Genes: WP_092109116.1

Genes: WP_092105015.1, WP_092102328.1, WP_092105499.1, WP_092102325.1, WP_092109116.1

Subsystem: Central Metabolism